Organism: Orlajensenia flava. Proteins placed by automatic annotation (unreviewed entries).

Sub-pathway: L-cysteine from L-homocysteine and L-serine
Step 1 of 2: cystathionine beta-synthase (EC 4.2.1.22). Genes: E6C70_09765 (A0A4S4FUJ7)
  L-homocysteine + L-serine = L,L-cystathionine + H2O [RHEA:10112]

Pathway: L-cysteine biosynthesis (amino-acid biosynthesis) in Orlajensenia flava.
